Lipoic acid metabolism - Buttiauxella agrestis
KEGG pathway bage00785
Organism: Buttiauxella agrestis (Prokaryotes > Bacteria > Enterobacteria > Buttiauxella)
Genes are placed on KEGG's reference pathway by orthology. The organism may not use every step.
Only part of this genome's gene assignments is listed here.
Class: Metabolism > Metabolism of cofactors and vitamins

Pyruvate oxidation, pyruvate => acetyl-CoA (module M00307, complete in this genome):
(1) Pyruvate + Thiamin diphosphate => 2-(alpha-Hydroxyethyl)thiamine diphosphate. Pyruvate + Thiamin diphosphate <=> 2-(alpha-Hydroxyethyl)thiamine diphosphate + CO2 (R00014, EC 1.2.4.1). Catalysed by pyruvate dehydrogenase E1 component: BADSM9389_34320.
(2) 2-(alpha-Hydroxyethyl)thiamine diphosphate + Enzyme N6-(lipoyl)lysine <=> [Dihydrolipoyllysine-residue acetyltransferase] S-acetyldihydrolipoyllysine + Thiamin diphosphate (R03270, EC 1.2.4.1). Catalysed by pyruvate dehydrogenase E1 component: BADSM9389_34320.
(3) [Dihydrolipoyllysine-residue acetyltransferase] S-acetyldihydrolipoyllysine => Acetyl-CoA + Enzyme N6-(dihydrolipoyl)lysine. Acetyl-CoA + Enzyme N6-(dihydrolipoyl)lysine <=> CoA + [Dihydrolipoyllysine-residue acetyltransferase] S-acetyldihydrolipoyllysine (R02569, EC 2.3.1.12). Catalysed by pyruvate dehydrogenase E2 component (dihydrolipoyllysine-residue acetyltransferase): aceF (BADSM9389_34310).
* Alternative to steps 1-3: Pyruvate => Acetyl-CoA. Pyruvate + CoA + NAD+ <=> Acetyl-CoA + CO2 + NADH + H+ (R00209, EC 1.2.1.104). Catalysed by pyruvate dehydrogenase E1 component: BADSM9389_34320; dihydrolipoyl dehydrogenase: lpdA (BADSM9389_34300); pyruvate dehydrogenase E2 component (dihydrolipoyllysine-residue acetyltransferase): aceF. Alternatively: 2 Reduced ferredoxin + Acetyl-CoA + CO2 + 2 H+ <=> 2 Oxidized ferredoxin + Pyruvate + CoA (R01196, EC 1.2.7.1). Catalysed by pyruvate-ferredoxin/flavodoxin oxidoreductase: BADSM9389_21770. Alternatively: Pyruvate + CoA + Oxidized flavodoxin <=> Acetyl-CoA + CO2 + Reduced flavodoxin (R10866, EC 1.2.8.1). Catalysed by pyruvate-ferredoxin/flavodoxin oxidoreductase: BADSM9389_21770.
(4) Enzyme N6-(dihydrolipoyl)lysine <=> Enzyme N6-(lipoyl)lysine. Enzyme N6-(dihydrolipoyl)lysine + NAD+ <=> Enzyme N6-(lipoyl)lysine + NADH + H+ (R07618, EC 1.8.1.4). Catalysed by dihydrolipoyl dehydrogenase: lpdA.

Lipoic acid biosynthesis, plants and bacteria, octanoyl-ACP => dihydrolipoyl-E2/H (module M00881, complete in this genome):
(1) Octanoyl-[acp] => [Lipoyl-carrier protein E2]-N6-octanoyl-L-lysine. Octanoyl-[acp] + Lipoyl-carrier protein E2 <=> [Lipoyl-carrier protein E2]-N6-octanoyl-L-lysine + Acyl-carrier protein (R12427, EC 2.3.1.181). Catalysed by lipoyl(octanoyl) transferase: BADSM9389_29730.
(2) [Lipoyl-carrier protein E2]-N6-octanoyl-L-lysine => Enzyme N6-(dihydrolipoyl)lysine. [Lipoyl-carrier protein E2]-N6-octanoyl-L-lysine + [Fe-S] cluster scaffold protein carrying a [4Fe-4S]2+ cluster + 2 S-Adenosyl-L-methionine + 2 Reduced [2Fe-2S] ferredoxin + 8 H+ <=> Enzyme N6-(dihydrolipoyl)lysine + [Fe-S] cluster scaffold protein + 2 Hydrogen sulfide + 4 Fe2+ + 2 L-Methionine + 2 5'-Deoxyadenosine + 2 Oxidized [2Fe-2S] ferredoxin (R12423, EC 2.8.1.8). Catalysed by lipoyl synthase: lipA (BADSM9389_29750).
(3) From the substrate of step 1: Octanoyl-[acp] => [Glycine cleavage system H]-N6-octanoyl-L-lysine. Octanoyl-[acp] + Glycine cleavage system H <=> [Glycine cleavage system H]-N6-octanoyl-L-lysine + Acyl-carrier protein (R12428, EC 2.3.1.181). Catalysed by lipoyl(octanoyl) transferase: BADSM9389_29730.
(4) [Glycine cleavage system H]-N6-octanoyl-L-lysine => Dihydrolipoylprotein. [Glycine cleavage system H]-N6-octanoyl-L-lysine + [Fe-S] cluster scaffold protein carrying a [4Fe-4S]2+ cluster + 2 S-Adenosyl-L-methionine + 2 Reduced [2Fe-2S] ferredoxin + 8 H+ <=> Dihydrolipoylprotein + [Fe-S] cluster scaffold protein + 2 Hydrogen sulfide + 4 Fe2+ + 2 L-Methionine + 2 5'-Deoxyadenosine + 2 Oxidized [2Fe-2S] ferredoxin (R12424, EC 2.8.1.8). Catalysed by lipoyl synthase: lipA.

Glycine cleavage system (module M00621, complete in this genome):
(1) Glycine + Lipoylprotein <=> [Protein]-S8-aminomethyldihydrolipoyllysine + CO2 (R03425, EC 1.4.4.2). Catalysed by glycine cleavage system P protein (glycine dehydrogenase): BADSM9389_07450.
(2) [Protein]-S8-aminomethyldihydrolipoyllysine + Tetrahydrofolate <=> Dihydrolipoylprotein + 5,10-Methylenetetrahydrofolate + Ammonia (R04125, EC 2.1.2.10). Catalysed by glycine cleavage system T protein (aminomethyltransferase): gcvT (BADSM9389_07430).
(3) Dihydrolipoylprotein <=> Lipoylprotein. Dihydrolipoylprotein + NAD+ <=> Lipoylprotein + NADH + H+ (R03815, EC 1.8.1.4). Catalysed by dihydrolipoyl dehydrogenase: lpdA.
(4) From the substrate of step 2: Glycine + Tetrahydrofolate => Ammonia + 5,10-Methylenetetrahydrofolate. Glycine + Tetrahydrofolate + NAD+ <=> 5,10-Methylenetetrahydrofolate + Ammonia + CO2 + NADH + H+ (R01221, EC 1.4.1.27). Catalysed by glycine cleavage system P protein (glycine dehydrogenase): BADSM9389_07450; dihydrolipoyl dehydrogenase: lpdA; glycine cleavage system T protein (aminomethyltransferase): gcvT; glycine cleavage system H protein: BADSM9389_07440.

Further reactions:
* 2-Oxoglutarate + Thiamin diphosphate => 3-Carboxy-1-hydroxypropyl-ThPP. 2-Oxoglutarate + Thiamin diphosphate <=> 3-Carboxy-1-hydroxypropyl-ThPP + CO2 (R00621, EC 1.2.4.2). Catalysed by 2-oxoglutarate dehydrogenase E1 component: sucA (BADSM9389_12810).
* 3-Carboxy-1-hydroxypropyl-ThPP + Enzyme N6-(lipoyl)lysine <=> [Dihydrolipoyllysine-residue succinyltransferase] S-succinyldihydrolipoyllysine + Thiamin diphosphate (R03316, EC 1.2.4.2). Catalysed by 2-oxoglutarate dehydrogenase E1 component: sucA.
* [Dihydrolipoyllysine-residue succinyltransferase] S-glutaryldihydrolipoyllysine => Enzyme N6-(dihydrolipoyl)lysine + Glutaryl-CoA. Glutaryl-CoA + Enzyme N6-(dihydrolipoyl)lysine <=> CoA + [Dihydrolipoyllysine-residue succinyltransferase] S-glutaryldihydrolipoyllysine (R02571, EC 2.3.1.61). Catalysed by 2-oxoglutarate dehydrogenase E2 component (dihydrolipoamide succinyltransferase): BADSM9389_12820.
* [Dihydrolipoyllysine-residue succinyltransferase] S-succinyldihydrolipoyllysine => Succinyl-CoA + Enzyme N6-(dihydrolipoyl)lysine. Succinyl-CoA + Enzyme N6-(dihydrolipoyl)lysine <=> CoA + [Dihydrolipoyllysine-residue succinyltransferase] S-succinyldihydrolipoyllysine (R02570, EC 2.3.1.61). Catalysed by 2-oxoglutarate dehydrogenase E2 component (dihydrolipoamide succinyltransferase): BADSM9389_12820.
* (R)-Lipoate => Lipoyl-AMP. ATP + (R)-Lipoate <=> Diphosphate + Lipoyl-AMP (R07770, EC 6.3.1.20). Catalysed by lipoate---protein ligase: lplA (BADSM9389_06010).
* Octanoic acid => [Lipoyl-carrier protein E2]-N6-octanoyl-L-lysine. ATP + Octanoic acid + Lipoyl-carrier protein E2 <=> [Lipoyl-carrier protein E2]-N6-octanoyl-L-lysine + AMP + Diphosphate (R12429, EC 6.3.1.20). Catalysed by lipoate---protein ligase: lplA.
* (R)-Lipoate => Lipoylprotein. ATP + (R)-Lipoate + Glycine cleavage system H <=> Lipoylprotein + AMP + Diphosphate (R12433, EC 6.3.1.20). Catalysed by lipoate---protein ligase: lplA.
* Dihydrolipoate => Dihydrolipoyl-AMP. ATP + Dihydrolipoate <=> Dihydrolipoyl-AMP + Diphosphate (R12434). Catalysed by lipoate---protein ligase: lplA.
* (R)-Lipoate => Enzyme N6-(lipoyl)lysine. ATP + (R)-Lipoate + Lipoyl-carrier protein E2 <=> Enzyme N6-(lipoyl)lysine + AMP + Diphosphate (R12449, EC 6.3.1.20). Catalysed by lipoate---protein ligase: lplA.

Modules complete in this genome:
* Glycine cleavage system (M00621)
* Pyruvate oxidation, pyruvate => acetyl-CoA (M00307)
* Lipoic acid biosynthesis, plants and bacteria, octanoyl-ACP => dihydrolipoyl-E2/H (M00881)
